Capsule polysaccharide biosynthesis in Streptococcus merionis

Class: Capsule biogenesis. Proteins placed by automatic annotation (unreviewed entries).

Member: non-specific protein-tyrosine kinase (EC 2.7.10.2). Genes: wze (SAMEA4412692_00987, A0A239SSN4)
  L-tyrosyl-[protein] + ATP = O-phospho-L-tyrosyl-[protein] + ADP + H(+) [RHEA:10596]
Member: protein-tyrosine-phosphatase (EC 3.1.3.48). Genes: wzh (SAMEA4412692_00989, A0A239SUH5)
  O-phospho-L-tyrosyl-[protein] + H2O = L-tyrosyl-[protein] + phosphate [RHEA:10684]
Other members. Genes: cpsC (SAMEA4412692_00988, A0A239SS33)
